Creatine biosynthesis in Ramphastos sulfuratus

Class: Amine and polyamine biosynthesis. Proteins placed by automatic annotation (unreviewed entries).

Sub-pathway: creatine from L-arginine and glycine
Step 1 of 2: glycine amidinotransferase (EC 2.1.4.1). Genes: Gatm (RAMSUL_R12803, A0A852CG82)
  L-arginine + glycine = guanidinoacetate + L-ornithine [RHEA:13201]
